Organism: Tarenaya hassleriana
Source: MapMan bin assignment (PLAZA 5.0)

Genes assigned to this bin (2):
- THA.LOC104812715
- THA.LOC104821941

MapMan bin: Cell wall organisation > hemicellulose > xyloglucan > modification and degradation > 1,6-alpha-xylosidase
Identifier: 21.2.1.2.5
Parent bin: Cell wall organisation > hemicellulose > xyloglucan > modification and degradation
